Pathway: Photosynthesis - Vicia villosa (hairy vetch)
KEGG pathway vvo00195
Organism: Vicia villosa (hairy vetch) (Eukaryotes > Plants > Eudicots > Pea family)
Derived from the reference map by orthology, which does not show that the pathway is active here.
Class: Metabolism > Energy metabolism

## Reactions
Plastoquinol + Oxidized plastocyanin => Plastoquinone + Reduced plastocyanin. Plastoquinol + 2 Oxidized plastocyanin + 2 H+ <=> Plastoquinone + 2 Reduced plastocyanin + 4 H+ (R03817, EC 7.1.1.6). Catalysed by cytochrome b6-f complex iron-sulfur subunit: 131648085.

## Other genes on the map
131625587: ATP synthase subunit a, chloroplastic [K02108]
131639999: F-type H+/Na+-transporting ATPase subunit beta [K02112; EC 7.1.2.2, 7.2.2.1]
131656619: ATP synthase gamma chain, chloroplastic-like [K02115]
131636176: cytochrome b6 [K02635]
131660294: plastocyanin [K02638]
131652609: photosystem I subunit II [K02692]
131596091: photosystem I subunit X [K02698]
131609689: photosystem I subunit XI [K02699]
131655524: photosystem I subunit PsaN [K02701]
131638309: photosystem II CP43 chlorophyll apoprotein [K02705]
131661426: photosystem II 22kDa protein [K03542]
131648114: photosystem II Psb27 protein [K08902]
131644498: photosystem II 13kDa protein [K08903]
131593493: photosystem I subunit V [K08905]
